Probable D-lactate dehydrogenase, mitochondrial (Alkyldihydroxyacetonephosphate synthase, ads-1, UniProt O45218)

Organism: Caenorhabditis elegans
EC: 2.5.1.26

Reactions catalysed
D-Lactic acid + 2 Ferricytochrome c <=> Pyruvic acid + 2 Ferrocytochrome c + 2 Hydrogen Ion

Function
Catalyzes the exchange of an acyl for a long-chain alkyl group and the formation of the ether bond in the biosynthesis of ether phospholipids.